EMBL GEMs Tepidibacillus decaturensis Z9: 4 hydroxyphenylacetate catabolism
Organism: Tepidibacillus decaturensis Z9
4 reactions and 1 gene.
The model file names no subsystems; reactions are grouped by the subsystem or pathway that their identifiers have in BiGG, VMH, KEGG or MetaCyc, so a group may be only a fragment of its pathway.

- FADH2 + O2 + 4-Hydroxyphenylacetate → FAD + H2O + 3-4-Dihydroxyphenylacetate in the cytosol. 4 hydroxyphenylacetate 3 monooxygenase FADH2 (EC 1.14.14.9), no gene assigned.
- O2 + 3-4-Dihydroxyphenylacetate → H+ + 2-Hydroxy-5-carboxymethylmuconate-Semialdehyde in the cytosol. 3 4 dihydroxyphenylacetate 2 3 dioxygenase (EC 1.13.11.15), no gene assigned.
- H2O + NAD+ + 2-Hydroxy-5-carboxymethylmuconate-Semialdehyde → 2 H+ + NADH + 5-Carboxymethyl-2-hydroxymuconate in the cytosol. 4 carboxy 2 hydroxymuconate 6 semialdehyde dehydrogenase (EC 1.2.1.60), no gene assigned.
- H+ + 5-Carboxy-2-oxohept-3-enedioate → CO2 + 2-Hydroxyhepta-2-4-dienedioate in the cytosol. 5 carboxy 2 oxohept 3 enedioate decarboxylation, encoded by WP_068722502.1.